Inflorescence development

Organism: Secale cereale
Source: Plant Reactome R-SCR-8934088; GO: inflorescence development (GO:0010229)

Inferred computationally, by protein orthology, from the curated rice pathway; names of forms and residue numbers follow that pathway's proteins.

Parent pathway: Reproductive structure development
Child pathways:
- Long day regulated expression of florigens
- Short day regulated expression of florigens
- Transition from vegetative to reproductive shoot apical meristem

Participating genes (sub-pathways included) (39): SECCE1Rv1G0030740, SECCE1Rv1G0044110, SECCE1Rv1G0051630, SECCE2Rv1G0068920, SECCE2Rv1G0071560, SECCE2Rv1G0097630, SECCE2Rv1G0110420, SECCE2Rv1G0124300, SECCE2Rv1G0130520, SECCE3Rv1G0162640, SECCE3Rv1G0184390, SECCE3Rv1G0208510, SECCE4Rv1G0220920, SECCE4Rv1G0248720, SECCE4Rv1G0255020, SECCE4Rv1G0262780, SECCE5Rv1G0310730, SECCE5Rv1G0321590, SECCE5Rv1G0321650, SECCE5Rv1G0343550, SECCE5Rv1G0353290, SECCE5Rv1G0354570, SECCE5Rv1G0364350, SECCE5Rv1G0370140, SECCE5Rv1G0370820, SECCE5Rv1G0371740, SECCE6Rv1G0382630, SECCE6Rv1G0397690, SECCE6Rv1G0407580, SECCE6Rv1G0411690, SECCE6Rv1G0416090, SECCE6Rv1G0431760, SECCE6Rv1G0431770, SECCE7Rv1G0463390, SECCE7Rv1G0467410, SECCE7Rv1G0479170, SECCE7Rv1G0481540, SECCE7Rv1G0493990, SECCE7Rv1G0512500